Organism: Nonomuraea phyllanthi. Proteins placed by automatic annotation (unreviewed entries).

Sub-pathway: menaquinol from 1,4-dihydroxy-2-naphthoate
Step 1 of 2: 1,4-dihydroxy-2-naphthoate polyprenyltransferase (EC 2.5.1.74). Genes: menA (FH608_045250, A0A5C4V7I8)
  an all-trans-polyprenyl diphosphate + 1,4-dihydroxy-2-naphthoate + H(+) = a 2-demethylmenaquinol + CO2 + diphosphate [RHEA:26478]
Step 2 of 2: demethylmenaquinone methyltransferase (EC 2.1.1.163). Genes: menG (FH608_033775, A0A5C4VXI8)
  a 2-demethylmenaquinol + S-adenosyl-L-methionine = a menaquinol + S-adenosyl-L-homocysteine + H(+) [RHEA:42640]

Not placed at a step:
Member: o-succinylbenzoate synthase (EC 4.2.1.113). Genes: menC (FH608_015230, A0A5C4WL17)
  (1R,6R)-6-hydroxy-2-succinyl-cyclohexa-2,4-diene-1-carboxylate = 2-succinylbenzoate + H2O [RHEA:10196]
Member: 2-succinyl-5-enolpyruvyl-6-hydroxy-3-cyclohexene-1-carboxylic-acid synthase (EC 2.2.1.9). Genes: menD (FH608_015235, A0A5C4WJX5)
  isochorismate + 2-oxoglutarate + H(+) = 5-enolpyruvoyl-6-hydroxy-2-succinyl-cyclohex-3-ene-1-carboxylate + CO2 [RHEA:25593]
Member: 1,4-dihydroxy-2-naphthoyl-CoA synthase (EC 4.1.3.36). Genes: menB (FH608_007160, A0A5C4WS84)
  2-succinylbenzoyl-CoA + H(+) = 1,4-dihydroxy-2-naphthoyl-CoA + H2O [RHEA:26562]
Other members. Genes: FH608_033540 (A0A5C4W2A4), menC (FH608_014590, A0A5C4WK89)

Pathway: menaquinone biosynthesis (quinol/quinone metabolism) in Nonomuraea phyllanthi.
